A KEGG organism pathway
Organism: Lacticaseibacillus zeae (Prokaryotes > Bacteria > Bacilli > Lacticaseibacillus)
Genes are placed on KEGG's reference pathway by orthology. The organism may not use every step.

Genes
- KG087_01310: 16S ribosomal RNA [K01977]
- KG087_03890: 16S ribosomal RNA [K01977]
- KG087_04080: 16S ribosomal RNA [K01977]
- KG087_08795: 16S ribosomal RNA [K01977]
- KG087_12220: 16S ribosomal RNA [K01977]
- KG087_01315: 23S ribosomal RNA [K01980]
- KG087_03895: 23S ribosomal RNA [K01980]
- KG087_04085: 23S ribosomal RNA [K01980]
- KG087_08780: 23S ribosomal RNA [K01980]
- KG087_12205: 23S ribosomal RNA [K01980]
- rrf (KG087_01320): 5S ribosomal RNA [K01985]
- rrf (KG087_03900): 5S ribosomal RNA [K01985]
- rrf (KG087_04090): 5S ribosomal RNA [K01985]
- rrf (KG087_08775): 5S ribosomal RNA [K01985]
- rrf (KG087_12200): 5S ribosomal RNA [K01985]
- rpsA (KG087_06625): 30S ribosomal protein S1 [K02945]
- rpsB (KG087_07540): 30S ribosomal protein S2 [K02967]
- rpsC (KG087_12010): 30S ribosomal protein S3 [K02982]
- rpsD (KG087_06000): 30S ribosomal protein S4 [K02986]
- rpsE (KG087_11955): 30S ribosomal protein S5 [K02988]
- KG087_00030: 30S ribosomal protein S6 [K02990]
- rpsG (KG087_12090): 30S ribosomal protein S7 [K02992]
- rpsH (KG087_11970): 30S ribosomal protein S8 [K02994]
- rpsI (KG087_11835): 30S ribosomal protein S9 [K02996]
- rpsJ (KG087_12045): 30S ribosomal protein S10 [K02946]
- rpsK (KG087_11915): 30S ribosomal protein S11 [K02948]
- rpsL (KG087_12095): 30S ribosomal protein S12 [K02950]
- rpsM (KG087_11920): 30S ribosomal protein S13 [K02952]
- rpsN (KG087_04290): 30S ribosomal protein S14 [K02954]
- rpsN (KG087_11540): 30S ribosomal protein S14 [K02954]
- KG087_11975: type Z 30S ribosomal protein S14 [K02954]
- rpsO (KG087_06385): 30S ribosomal protein S15 [K02956]
- rpsP (KG087_07615): 30S ribosomal protein S16 [K02959]
- rpsQ (KG087_11995): 30S ribosomal protein S17 [K02961]
- rpsR (KG087_00040): 30S ribosomal protein S18 [K02963]
- rpsS (KG087_12020): 30S ribosomal protein S19 [K02965]
- rpsT (KG087_06380): 30S ribosomal protein S20 [K02968]
- rpsU (KG087_07275): 30S ribosomal protein S21 [K02970]
- rplA (KG087_10690): 50S ribosomal protein L1 [K02863]
- rplB (KG087_12025): 50S ribosomal protein L2 [K02886]
- rplC (KG087_12040): 50S ribosomal protein L3 [K02906]
- rplD (KG087_12035): 50S ribosomal protein L4 [K02926]
- rplE (KG087_11980): 50S ribosomal protein L5 [K02931]
- rplF (KG087_11965): 50S ribosomal protein L6 [K02933]
- rplI (KG087_00590): 50S ribosomal protein L9 [K02939]
- KG087_10640: 50S ribosomal protein L10 [K02864]
- rplK (KG087_10695): 50S ribosomal protein L11 [K02867]
- rplL (KG087_10635): 50S ribosomal protein L7/L12 [K02935]
- rplM (KG087_11840): 50S ribosomal protein L13 [K02871]
- rplN (KG087_11990): 50S ribosomal protein L14 [K02874]
- rplO (KG087_11945): 50S ribosomal protein L15 [K02876]
- rplP (KG087_12005): 50S ribosomal protein L16 [K02878]
- rplQ (KG087_11905): 50S ribosomal protein L17 [K02879]
- rplR (KG087_11960): 50S ribosomal protein L18 [K02881]
- rplS (KG087_07595): 50S ribosomal protein L19 [K02884]
- rplT (KG087_08100): 50S ribosomal protein L20 [K02887]
- rplU (KG087_07840): 50S ribosomal protein L21 [K02888]
- rplV (KG087_12015): 50S ribosomal protein L22 [K02890]
- rplW (KG087_12030): 50S ribosomal protein L23 [K02892]
- rplX (KG087_11985): 50S ribosomal protein L24 [K02895]
- rpmA (KG087_07830): 50S ribosomal protein L27 [K02899]
- rpmB (KG087_07705): 50S ribosomal protein L28 [K02902]
- rpmC (KG087_12000): 50S ribosomal protein L29 [K02904]
- rpmD (KG087_11950): 50S ribosomal protein L30 [K02907]
- KG087_12750: type B 50S ribosomal protein L31 [K02909]
- rpmF (KG087_06520): 50S ribosomal protein L32 [K02911]
- rpmG (KG087_08850): 50S ribosomal protein L33 [K02913]
- rpmG (KG087_10750): 50S ribosomal protein L33 [K02913]
- rpmH (KG087_14540): 50S ribosomal protein L34 [K02914]
- rpmI (KG087_08110): 50S ribosomal protein L35 [K02916]
- rpmJ (KG087_11925): 50S ribosomal protein L36 [K02919]

The pathway described above: Ribosome - Lacticaseibacillus zeae
KEGG pathway lze03010
Class: Genetic Information Processing > Translation
